Organism: Xylanimonas ulmi. Proteins placed by automatic annotation (unreviewed entries).

Member: glycerol-3-phosphate dehydrogenase [NAD(P)(+)] (EC 1.1.1.94); glycerol-3-phosphate dehydrogenase (NAD(+)) (EC 1.1.1.8). Genes: gpsA (EV386_1915, A0A4Q7M1A3)
  sn-glycerol 3-phosphate + NAD(+) = dihydroxyacetone phosphate + NADH + H(+) [RHEA:11092]
  sn-glycerol 3-phosphate + NADP(+) = dihydroxyacetone phosphate + NADPH + H(+) [RHEA:11096]

Pathway: glycerophospholipid metabolism (membrane lipid metabolism) in Xylanimonas ulmi.
